Arginine and proline metabolism in Paraglaciecola psychrophila 170
Subsystem of EMBL GEMs Paraglaciecola psychrophila 170, a genome-scale metabolic model of Paraglaciecola psychrophila 170. It holds 36 reactions and 33 genes.
The model file names no subsystems; reactions are grouped by the subsystem or pathway that their identifiers have in BiGG, VMH, KEGG or MetaCyc, so a group may be only a fragment of its pathway.

reaction | equation | compartment | EC | gene rule | PMID
ACODA: Acetylornithine deacetylase | N2-Acetyl-L-ornithine + H2O => Acetate + Ornithine | cytosol | 3.5.1.16 | WP_007639952.1 | -
OCBT: Ornithine carbamoyltransferase | Carbamoyl phosphate + Ornithine <=> L-Citrulline + H+ + Phosphate | cytosol | 2.1.3.3 | WP_007639944.1 | -
ARGSS: Argininosuccinate synthase | L-Aspartate + ATP + L-Citrulline => AMP + N(omega)-(L-Arginino)succinate + H+ + Diphosphate | cytosol | 6.3.4.5 | WP_007639942.1 or WP_007639943.1 | -
ARGSL: Argininosuccinate lyase | N(omega)-(L-Arginino)succinate <=> L-Arginine + Fumarate | cytosol | 4.3.2.1 | WP_007639942.1 | -
ARGDC: Arginine decarboxylase | L-Arginine + H+ => Agmatine + CO2 | cytosol | 4.1.1.19 | WP_007640500.1 | -
AGMT: Agmatinase | Agmatine + H2O => Putrescine + Urea | cytosol | 3.5.3.11 | WP_007636745.1 | -
SPMS: Spermidine synthase | S-Adenosylmethioninamine + Putrescine => 5-Methylthioadenosine + H+ + Spermidine | cytosol | 2.5.1.16 | WP_007635326.1 | -
MTAN: Methylthioadenosine nucleosidase | 5-Methylthioadenosine + H2O => 5-Methylthio-D-ribose + Adenine | cytosol | 3.2.2.9 | WP_007641380.1 or WP_007641483.1 | -
MTRK: 5-methylthioribose kinase | 5-Methylthio-D-ribose + ATP => ADP + H+ + 5-Methylthio-5-deoxy-D-ribose 1-phosphate | cytosol | 2.7.1.100 | WP_007640804.1 | -
MTRI: 5-methylthioribose-1-phosphate isomerase | 5-Methylthio-5-deoxy-D-ribose 1-phosphate <=> 5-Methylthio-5-deoxy-D-ribulose 1-phosphate | cytosol | 5.3.1.23 | WP_007640804.1 | -
MDRPD: 5-Methylthio-5-deoxy-D-ribulose 1-phosphate dehydratase | 5-Methylthio-5-deoxy-D-ribulose 1-phosphate => H2O + 2,3-diketo-5-methylthio-1-phosphopentane | cytosol | 4.2.1.109 | - | -
DKMPPD2: 2 3 diketo 5 methylthio 1 phosphopentane degradation reaction | 3 H2O + 2,3-diketo-5-methylthio-1-phosphopentane => Formate + 6 H+ + Phosphate + 2-keto-4-methylthiobutyrate | cytosol | - | - | -
UNK3: 2-keto-4-methylthiobutyrate transamination | L-Glutamate + 2-keto-4-methylthiobutyrate => 2-Oxoglutarate + L-Methionine | cytosol | 2.6.1.5, 2.6.1.57 | WP_007636421.1 | -
ACOTA: Acetylornithine transaminase | N2-Acetyl-L-ornithine + 2-Oxoglutarate <=> N-Acetyl-L-glutamate 5-semialdehyde + L-Glutamate | cytosol | 2.6.1.11 | WP_007641362.1 | -
AGPR: N-acetyl-g-glutamyl-phosphate reductase | N-Acetyl-L-glutamate 5-semialdehyde + NADP+ + Phosphate <=> N-Acetyl-L-glutamyl 5-phosphate + H+ + NADPH | cytosol | 1.2.1.38 | WP_007639948.1 | -
NACODA: N-acetylornithine deacetylase | N-Acetyl-L-glutamate 5-semialdehyde + H2O => Acetate + L-Glutamate 5-semialdehyde | cytosol | - | WP_007639952.1 | -
G5SADs: L-glutamate 5-semialdehyde dehydratase (spontaneous) | L-Glutamate 5-semialdehyde => 1-Pyrroline-5-carboxylate + H+ + H2O | cytosol | - | none (spontaneous) | -
P5CD: 1-pyrroline-5-carboxylate dehydrogenase | 1-Pyrroline-5-carboxylate + 2 H2O + NAD+ => L-Glutamate + H+ + NADH | cytosol | 1.5.1.12 | WP_007638393.1 or WP_007641642.1 | -
ACGS: N-acetylglutamate synthase | Acetyl-CoA + L-Glutamate => N-Acetyl-L-glutamate + CoA + H+ | cytosol | 2.3.1.1 | WP_007639941.1 | -
ACGK: Acetylglutamate kinase | N-Acetyl-L-glutamate + ATP => N-Acetyl-L-glutamyl 5-phosphate + ADP | cytosol | 2.7.2.8 | WP_007639946.1 | -
GLU5K: Glutamate 5-kinase | ATP + L-Glutamate => ADP + L-Glutamate 5-phosphate | cytosol | 2.7.2.11 | WP_007636696.1 or WP_007636766.1 or WP_007642057.1 | -
G5SD: Glutamate-5-semialdehyde dehydrogenase | L-Glutamate 5-phosphate + H+ + NADPH => L-Glutamate 5-semialdehyde + NADP+ + Phosphate | cytosol | 1.2.1.41 | WP_007636697.1 | -
P5CR: Pyrroline-5-carboxylate reductase | 1-Pyrroline-5-carboxylate + 2 H+ + NADPH => NADP+ + L-Proline | cytosol | 1.5.1.2 | WP_007640660.1 | -
PROD2: Proline dehydrogenase | FAD + L-Proline => 1-Pyrroline-5-carboxylate + FADH2 + H+ | cytosol | 1.5.99.8 | WP_007638393.1 or WP_007641642.1 | -
SOTA: Succinylornithine transaminase | 2-Oxoglutarate + N2-Succinyl-L-ornithine => L-Glutamate + N2-Succinyl-L-glutamate 5-semialdehyde | cytosol | 2.6.1.81 | WP_007641362.1 | -
SGSAD: Succinylglutamic semialdehyde dehydrogenase | H2O + NAD+ + N2-Succinyl-L-glutamate 5-semialdehyde => 2 H+ + NADH + N2-Succinyl-L-glutamate | cytosol | 1.2.1.71 | WP_007641370.1 | -
SGDS: Succinylglutamate desuccinylase | H2O + N2-Succinyl-L-glutamate => L-Glutamate + Succinate | cytosol | 3.5.1.96 | WP_007641583.1 | -
GSPMDS: Glutathionylspermidine synthetase | ATP + Reduced glutathione + Spermidine => ADP + Glutathionylspermidine + H+ + Phosphate | cytosol | 6.3.1.8, 6.3.1.9 | WP_007642680.1 | -
GSPMDA: Glutathionylspermidine amidase | Glutathionylspermidine + H2O => Reduced glutathione + Spermidine | cytosol | 3.5.1.-, 3.5.1.78 | WP_007642680.1 | -
AST: Arginine succinyltransferase | L-Arginine + Succinyl-CoA => CoA + H+ + N2-Succinyl-L-arginine | cytosol | 2.3.1.109 | WP_007641363.1 | -
SADH: Succinylarginine dihydrolase | 2 H+ + 2 H2O + N2-Succinyl-L-arginine => CO2 + 2 Ammonium + N2-Succinyl-L-ornithine | cytosol | 3.5.3.23 | WP_007635408.1 or WP_007641362.1 | -
ADMDC: Adenosylmethionine decarboxylase | S-Adenosyl-L-methionine + H+ => S-Adenosylmethioninamine + CO2 | cytosol | 4.1.1.50 | WP_007635323.1 | -
AMPTASEPG: Aminopeptidase (pro-gly) | H2O + L-Prolinylglycine => Glycine + L-Proline | cytosol | - | WP_007635652.1 or WP_034898857.1 | -
CBPS: Carbamoyl-phosphate synthase (glutamine-hydrolysing) | 2 ATP + L-Glutamine + H2O + Bicarbonate => 2 ADP + Carbamoyl phosphate + L-Glutamate + 2 H+ + Phosphate | cytosol | 6.3.5.5 | WP_007641655.1 or WP_007641656.1 or (WP_007641655.1 and WP_007641656.1) | -
SSALx: Succinate-semialdehyde dehydrogenase (NAD) | H2O + NAD+ + Succinic semialdehyde => 2 H+ + NADH + Succinate | cytosol | 1.2.1.24 | WP_007634355.1 | -
SSALy: Succinate-semialdehyde dehydrogenase (NADP) | H2O + NADP+ + Succinic semialdehyde => 2 H+ + NADPH + Succinate | cytosol | 1.2.1.79 | WP_007634355.1 | -

Genes: WP_007639946.1, WP_007639941.1, WP_007639952.1, WP_007641362.1, WP_007635323.1, WP_007636745.1, WP_007639948.1, WP_007635652.1, WP_034898857.1, WP_007640500.1, WP_007639942.1, WP_007639943.1, WP_007641363.1, WP_007641655.1, WP_007641656.1, WP_007636697.1, WP_007636696.1, WP_007636766.1, WP_007642057.1, WP_007642680.1, WP_007641380.1, WP_007641483.1, WP_007640804.1, WP_007639944.1, WP_007638393.1, WP_007641642.1, WP_007640660.1, WP_007635408.1, WP_007641583.1, WP_007641370.1, WP_007635326.1, WP_007634355.1, WP_007636421.1